Degradation of flavonoids - Pedobacter heparinus
KEGG pathway phe00946
Organism: Pedobacter heparinus (Prokaryotes > Bacteria > Bacteroidota > Pedobacter)
The steps and any description are KEGG's general ones. This genome's genes are matched to them by orthology.
Class: Metabolism > Biosynthesis of other secondary metabolites

Flavonoids are polyphenolic compounds with the C6-C3-C6 skeleton structure. Natural flavonoids, including their O-glycoside and C-glycoside forms, are synthesized as plant secondary metabolites and thus ubiquitously found in foods of plant origin. Because of the potential health benefits of dietary flavonoids, there has been much interest in characterizing the involvement of gut microbiome and identifying key metabolites and their interactions. For example, equol metabolized from soy products is known to have estrogenic activity.

## Reactions
- Daidzin => Daidzein. Daidzin + H2O <=> Daidzein + beta-D-Glucose (R13051, EC 3.2.1.21). Catalysed by beta-glucosidase: Phep_2280, Phep_0794, Phep_3638, Phep_4104; beta-glucosidase: Phep_0657.
- Genistin => Genistein. Genistin + H2O <=> Genistein + beta-D-Glucose (R13052, EC 3.2.1.21). Catalysed by beta-glucosidase: Phep_2280, Phep_0794, Phep_3638, Phep_4104; beta-glucosidase: Phep_0657.
- Rutin => Isoquercitrin. Rutin + H2O <=> Isoquercitrin + beta-L-Rhamnose (R13063, EC 3.2.1.40). Catalysed by alpha-L-rhamnosidase: Phep_3887, Phep_2781, Phep_2303, Phep_0964, Phep_3974, Phep_3976, Phep_3982, Phep_2759, Phep_2773.
- Isoquercitrin => Quercetin. Isoquercitrin + H2O <=> Quercetin + beta-D-Glucose (R13065, EC 3.2.1.21). Catalysed by beta-glucosidase: Phep_2280, Phep_0794, Phep_3638, Phep_4104; beta-glucosidase: Phep_0657.
- Naringin => Naringenin 7-O-beta-D-glucoside. Naringin + H2O <=> Naringenin 7-O-beta-D-glucoside + beta-L-Rhamnose (R13064, EC 3.2.1.40). Catalysed by alpha-L-rhamnosidase: Phep_3887, Phep_2781, Phep_2303, Phep_0964, Phep_3974, Phep_3976, Phep_3982, Phep_2759, Phep_2773.
- Naringenin 7-O-beta-D-glucoside => Naringenin. Naringenin 7-O-beta-D-glucoside + H2O <=> Naringenin + beta-D-Glucose (R13081, EC 3.2.1.21). Catalysed by beta-glucosidase: Phep_2280, Phep_0794, Phep_3638, Phep_4104; beta-glucosidase: Phep_0657.
